Apoptosis - fly - Macaca thibetana thibetana (Pere David's macaque)
KEGG pathway mthb04214
Organism: Macaca thibetana thibetana (Pere David's macaque) (Eukaryotes > Animals > Mammals > Primates)
Genes are placed on KEGG's reference pathway by orthology. The organism may not use every step.
Class: Cellular Processes > Cell growth and death

Apoptosis, or programmed cell death, is a critical factor in homeostasis in all multicellular organisms, playing a crucial role in removing excess unwanted cells without stimulation of an immune response. Caspases are the central components of the apoptotic response. In Drosophila, Dark promotes activation of the initiator caspase Dronc. Drosophila inhibitor of apoptosis protein 1 (DIAP1) inhibits Dronc and the effector caspases Drice and Dcp-1. RHG family proteins such as Rpr, Hid, Grim, Sickle, and Jafrac-2 promote cell death, in part by disrupting DIAP1's ability to inhibit caspase activity. Proapoptotic proteins such as caspases and RHG proteins are regulated through multiple pathways. The Drosophila steroid hormone ecdysone mediates cell death by controling the up-regulation of a number of proapoptotic genes. Cytotoxic stress such as DNA damage can activate P53, which in turn induces the expression of RHG genes. Eiger can initiate cell death through an IAP-sensitive cell death pathway via JNK signaling. Hid, a member of the RHG family, is negatively regulated by the epidermal growth factor (EGF) receptor-dependent survival signaling and positively regulated by the tumor suppressors Hippo, Salvador, and Warts.

Interactions and regulation (reference wiring, genes placed by orthology)
- ELF4 induces expression of CASP7.
- EIF2AK3 activates ATF4.
- ATF4 inhibits and represses expression of XIAP.
- XIAP inhibits CASP7 and TRAF4/126956100 [TRAF4].
- CASP7 inhibits BTF3L4, LMNB2/LMNB1, EIF5 and PARP1.
- TRAF4/126956100 [TRAF4] activates MAP3K5.
- MAP3K5 indirectly activates MAPK10/MAPK9/MAPK8.
- MAPK10/MAPK9/MAPK8 activates JUN by phosphorylation.
- JUN induces expression of DUSP10.
- DUSP10 inhibits MAPK10/MAPK9/MAPK8.
- HTRA2 inhibits XIAP.
- CASP8 activates CASP7.
- EGFR activates KRAS.
- KRAS activates BRAF.
- BRAF activates MAPK1/MAPK3.
- The complex of STK3 + SAV1 + LATS2/LATS1 inhibits and represses expression of XIAP.
- ATM activates TP63.
- ATR activates TP63.
- TRAF6 activates the complex of TAB2 + MAP3K7.
- MAP3K7 activates MAP2K7 by phosphorylation.
- MAP2K7 activates MAPK10/MAPK9/MAPK8 by phosphorylation.

Genes
- BTF3L4 (126962570): transcription factor BTF3 homolog 4 isoform X1 [K01527]
- APAF1 (126931282): apoptotic protease-activating factor [K02084]
- BOK (126932796): Bcl-2-related ovarian killer protein [K02561]
- TRAF6 (126936615): TNF receptor-associated factor 6 [K03175; EC 2.3.2.27]
- EIF5 (126959421): translation initiation factor 5 [K03262]
- EGFR (126950202): epidermal growth factor receptor [K04361; EC 2.7.10.1]
- BRAF (126949633): B-Raf proto-oncogene serine/threonine-protein kinase [K04365; EC 2.7.11.1]
- MAPK1 (126929669): mitogen-activated protein kinase 1 [K04371; EC 2.7.11.24]
- MAPK3 (126944456): mitogen-activated protein kinase 3 isoform X1 [K04371; EC 2.7.11.24]
- ATF4 (126963745): cyclic AMP-dependent transcription factor ATF-4 [K04374]
- CASP7 (126962014): caspase-7 isoform X1 [K04397; EC 3.4.22.60]
- CASP8 (126932110): caspase-8 isoform X1 [K04398; EC 3.4.22.61]
- TAB2 (126952491): TAK1-binding protein 2 [K04404]
- STK3 (126961142): serine/threonine kinase 3 [K04412]
- MAP3K5 (126952847): mitogen-activated protein kinase kinase kinase 5 [K04426; EC 2.7.11.25]
- MAP3K7 (126952936): mitogen-activated protein kinase kinase kinase 7 [K04427; EC 2.7.11.25]
- MAP2K7 (126942652): mitogen-activated protein kinase kinase 7 [K04431; EC 2.7.12.2]
- MAPK10 (126954697): mitogen-activated protein kinase 8/9/10 (c-Jun N-terminal kinase) [K04440; EC 2.7.11.24]
- MAPK9 (126956917): mitogen-activated protein kinase 8/9/10 (c-Jun N-terminal kinase) [K04440; EC 2.7.11.24]
- MAPK8 (126963142): mitogen-activated protein kinase 8/9/10 (c-Jun N-terminal kinase) [K04440; EC 2.7.11.24]
- JUN (126962798): transcription factor AP-1 [K04448]
- XIAP (126946702): E3 ubiquitin-protein ligase XIAP [K04725; EC 2.3.2.27]
- AIFM1 (126946783): apoptosis-inducing factor 1 [K04727; EC 1.-.-.-]
- ATM (126936196): serine-protein kinase ATM isoform X1 [K04728; EC 2.7.11.1]
- TSPO2 (126952066): translocator protein 2 [K05770]
- TSPO (126963658): translocator protein [K05770]
- MFN2 (126953005): mitofusin-2 [K06030; EC 3.6.5.-]
- ATR (126947465): serine/threonine-protein kinase ATR [K06640; EC 2.7.11.1]
- LMNB2 (126942560): lamin-B2 [K07611]
- LMNB1 (126956052): lamin-B1 [K07611]
- KRAS (126931572): GTPase KRas [K07827]
- RHOT1 (126938978): mitochondrial Rho GTPase 1 isoform X1 [K07870; EC 3.6.5.-]
- HTRA2 (126933984): serine protease HTRA2, mitochondrial isoform X1 [K08669; EC 3.4.21.108]
- 126932751: cytochrome c [K08738]
- 126936610: cytochrome c [K08738]
- 126937973: cytochrome c [K08738]
- 126941401: cytochrome c [K08738]
- 126942126: cytochrome c [K08738]
- 126944405: cytochrome c [K08738]
- 126947125: cytochrome c [K08738]
- 126949081: cytochrome c [K08738]
- 126951393: cytochrome c [K08738]
- 126952962: cytochrome c [K08738]
- 126961774: cytochrome c [K08738]
- LATS2 (126940687): LOW QUALITY PROTEIN: serine/threonine-protein kinase LATS2 [K08791; EC 2.7.11.1]
- LATS1 (126952489): serine/threonine-protein kinase LATS1 isoform X1 [K08791; EC 2.7.11.1]
- EIF2AK3 (126933911): eukaryotic translation initiation factor 2-alpha kinase 3 [K08860; EC 2.7.11.1]
- ELF4 (126946782): ETS-related transcription factor Elf-4 isoform X1 [K09428]
- TRAF4 (126938725): TNF receptor-associated factor 4 isoform X1 [K09848]
- 126956100: TNF receptor-associated factor 4-like [K09848]
- TP63 (126948024): tumor protein p63 [K10149]
- BIRC6 (126933887): baculoviral IAP repeat-containing protein 6 isoform X1 [K10586; EC 2.3.2.23]
- SAV1 (126958522): protein salvador homolog 1 [K16686]
- DNM1L (126931686): dynamin-1-like protein isoform X1 [K17065; EC 3.6.5.5]
- DUSP10 (126937614): dual specificity protein phosphatase 10 [K20216; EC 3.1.3.16, 3.1.3.48]
- PARP1 (126935666): poly [ADP-ribose] polymerase 1 [K24070; EC 2.4.2.30]
